EMBL GEMs Bacillus acidiceler DSM 18954: Fructose and mannose metabolism
Organism: Bacillus acidiceler DSM 18954
3 reactions and 4 genes.
The model file names no subsystems; reactions are grouped by the subsystem or pathway that their identifiers have in BiGG, VMH, KEGG or MetaCyc, so a group may be only a fragment of its pathway.

reaction | equation | compartment | EC | gene rule | PMID
FBA2: D Fructose 1 phosphate D glyceraldehyde 3 phosphate lyase | D-Fructose 1-phosphate ⇌ Dihydroxyacetone phosphate + D-Glyceraldehyde | cytosol | 4.1.2.13 | lsrF [WP_088011820_1] or B6K90_RS09850 [WP_088012555_1] | -
MAN1PT: Mannose 1 phosphate guanylyltransferase | GTP + H+ + D-Mannose 1-phosphate → GDP-D-mannose + Diphosphate | cytosol | 2.7.7.13 | B6K90_RS02675 [WP_088010976_1] | -
SBTD_D2: D sorbitol dehydrogenase  D fructose producing | NAD+ + D-Sorbitol → D-Fructose + H+ + NADH | cytosol | 1.1.1.15 | B6K90_RS18770 [WP_088014298_1] | -